Integrin signaling - Vulpes vulpes (red fox)
KEGG pathway vvp04518
Organism: Vulpes vulpes (red fox) (Eukaryotes > Animals > Mammals > Carnivora)
Derived from the reference map by orthology, which does not show that the pathway is active here.

Interactions and regulation (reference wiring, genes placed by orthology):
  Key: -> activation, -| inhibition, => induced expression, =| repressed expression, --- binding, -+- dissociation, ..> indirect effect, -/- lost interaction, ... state change.
  LAMC3 group (LAMC3, LAMB4, LAMA1, LAMA2, LAMA3, LAMA5, LAMA4, LAMB1, LAMB2, LAMB3, LAMC1, LAMC2) -> the complex of ITGB1 + ITGA3
  VCAM1 -> the complex of ITGA9 + ITGB1
  FN1 -> the complex of ITGB1 + ITGA5
  FN1 -> the complex of ITGAV + ITGB1
  COL1A1 group (COL1A1, COL1A2, COL2A1, COL4A3, COL4A4, COL4A2, COL4A1, COL4A5, COL4A6, COL6A3, COL6A1, COL6A2, COL6A5, COL6A6, COL9A2, COL9A1, COL9A3, 112932544 [COL6A]) -> the complex of ITGB1 + ITGA1
  LAMC3 group -> the complex of ITGB1 + ITGA1
  COL1A1 group -> the complex of ITGA2 + ITGB1
  LAMC3 group -> the complex of ITGA2 + ITGB1
  CHAD -> the complex of ITGA2 + ITGB1
  RELN -> the complex of ITGB1 + ITGA3
  COMP group (COMP, THBS3, THBS4, THBS2, THBS1) -> the complex of ITGB1 + ITGA3
  LAMC3 group -> the complex of ITGB1 + ITGA6
  SPP1 -> the complex of ITGA9 + ITGB1
  TNXB group (TNXB, TNN, TNR, TNC) -> the complex of ITGA9 + ITGB1
  VCAM1 -> the complex of ITGB1 + ITGA4
  ICAM4 -> the complex of ITGB1 + ITGA4
  MADCAM1 -> the complex of ITGB1 + ITGA4
  CDH1/112924654 [CDH1] -> the complex of ITGAE + ITGB7
  ICAM1 group (ICAM1, ICAM2, ICAM3, ICAM4) -> the complex of ITGAL + ITGB2
  C3 -> the complex of ITGAM + ITGB2
  ICAM1/ICAM4 -> the complex of ITGAM + ITGB2
  FGA/FGB/FGG -> the complex of ITGAM + ITGB2
  FN1 -> the complex of ITGA8 + ITGB1
  VTN -> the complex of ITGA8 + ITGB1
  TNXB group -> the complex of ITGA8 + ITGB1
  FBN1 -> the complex of ITGB1 + ITGA5
  DSPP -> the complex of ITGB1 + ITGA5
  SPP1 -> the complex of ITGB1 + ITGA5
  COMP group -> the complex of ITGB1 + ITGA5
  SPP1 -> the complex of ITGAV + ITGB1
  VTN -> the complex of ITGAV + ITGB1
  VTN -> the complex of ITGAV + ITGB3
  FN1 -> the complex of ITGAV + ITGB3
  VWF -> the complex of ITGAV + ITGB3
  SPP1 -> the complex of ITGAV + ITGB3
  COL1A1 group -> the complex of ITGA10 + ITGB1
  COL1A1 group -> the complex of ITGA11 + ITGB1
  LAMC3 group -> the complex of ITGB1 + ITGA7
  LAMC3 group -> the complex of ITGA6 + ITGB4
  FN1 -> the complex of ITGA4 + ITGB7
  FN1 -> the complex of ITGB1 + ITGA4
  SPP1 -> the complex of ITGB1 + ITGA4
  COMP group -> the complex of ITGB1 + ITGA4
  MADCAM1 -> the complex of ITGA4 + ITGB7
  VCAM1 -> the complex of ITGA4 + ITGB7
  C3 -> the complex of ITGAX + ITGB2
  ICAM1/ICAM4 -> the complex of ITGAX + ITGB2
  FGA/FGB/FGG -> the complex of ITGAX + ITGB2
  ICAM3 -> the complex of ITGAD/112912799 [ITGAD]/112929349 [ITGAD] + ITGB2
  VCAM1 -> the complex of ITGAD/112912799 [ITGAD]/112929349 [ITGAD] + ITGB2
  FGA/FGB/FGG -> the complex of ITGAD/112912799 [ITGAD]/112929349 [ITGAD] + ITGB2
  the complex of NPNT + FREM2/FREM1 + FRAS1 -> the complex of ITGA8 + ITGB1
  FN1 -> the complex of ITGA2B + ITGB3
  VWF -> the complex of ITGA2B + ITGB3
  COMP group -> the complex of ITGA2B + ITGB3
  FGA/FGB/FGG -> the complex of ITGA2B + ITGB3
  COMP group -> the complex of ITGAV + ITGB3
  VTN -> the complex of ITGAV + ITGB5
  IBSP -> the complex of ITGAV + ITGB5
  SPP1 -> the complex of ITGAV + ITGB5
  DMP1 -> the complex of ITGAV + ITGB3
  FGA/FGB/FGG -> the complex of ITGAV + ITGB3
  TGFB1 -> the complex of ITGAV + ITGB5
  SPP1 -> the complex of ITGA4 + ITGB7
  FN1 -> the complex of ITGAD/112912799 [ITGAD]/112929349 [ITGAD] + ITGB2
  VTN -> the complex of ITGA2B + ITGB3
  FN1 -> the complex of ITGB6 + ITGAV
  TNXB group -> the complex of ITGB6 + ITGAV
  FN1 -> the complex of ITGB8 + ITGAV
  DSPP -> the complex of ITGB6 + ITGAV
  TGFB1 -> the complex of ITGB6 + ITGAV
  TGFB1 -> the complex of ITGB8 + ITGAV
  CHAD group (LAMC3, CHAD, COL1A1, COL1A2, COL2A1, COL4A3, COL4A4, COL4A2, COL4A1, COL4A5, COL4A6, COL6A3, COL6A1, COL6A2, COL6A5, COL6A6, COL9A2, COL9A1, COL9A3, COMP, THBS3, THBS4, THBS2, FREM2, FREM1, DMP1, DSPP, FBN1, FGA, FGB, FGG, LAMB4, FN1, NPNT, LAMA1, LAMA2, TNXB, TNN, TNR, TNC, IBSP, ICAM1, ICAM2, ICAM3, ICAM4, LAMA3, LAMA5, LAMA4, LAMB1, LAMB2, LAMB3, LAMC1, LAMC2, RELN, SPP1, TGFB1, THBS1, C3, VCAM1, VTN, VWF, FRAS1, MADCAM1, CDH1, 112932544 [COL6A], 112924654 [CDH1]) -> the complex of ITGB1 group (ITGB1, ITGB2, ITGB3, ITGB4, ITGB5, ITGB6, ITGB7, ITGB8) + ITGA11 group (ITGA11, ITGA6, ITGA1, ITGA2, ITGA2B, ITGA3, ITGA4, ITGA5, ITGA7, ITGA9, ITGAD, ITGAE, ITGAL, ITGAM, ITGAV, ITGAX, ITGA10, ITGA8, 112912799 [ITGAD], 112929349 [ITGAD])
  the complex of ITGB1 group + ITGA11 group -> FLNA/FLNB; TLN2/TLN1; VCL; PXN; ACTN1/ACTN4; FERMT2/FERMT1/FERMT3; the complex of PARVA/PARVB/PARVG + LIMS1/LIMS2 + ILK; PTK2; SRC
  PXN -> ACTG1/ACTB
  VCL -> ACTG1/ACTB
  TLN2/TLN1 -> ACTG1/ACTB
  FLNA/FLNB -> ACTG1/ACTB
  the complex of PARVA/PARVB/PARVG + LIMS1/LIMS2 + ILK -> ACTG1/ACTB; ARHGEF6
  ARHGEF6 -> RAC1/RAC2/RAC3; CDC42
  CDC42 -> ACTG1/ACTB (indirect effect)
  RAC1/RAC2/RAC3 -> ACTG1/ACTB (indirect effect)
  ACTN1/ACTN4 -> ACTG1/ACTB
  SRC -> PIK3R2 group (PIK3R2, PIK3R3, PIK3R1, PIK3CD, PIK3CA, PIK3CB)
  PIK3R2 group -> AKT3/AKT2/AKT1 (indirect effect)
  AKT3/AKT2/AKT1 -> MTOR (phosphorylation)
  PTK2 -> PIK3R2 group
  ILK -| GSK3B (phosphorylation)
  ILK -> AKT3/AKT2/AKT1 (phosphorylation)
  GSK3B -| CTNNB1 (phosphorylation)
  CTNNB1 -> CCND1/CCND2/CCND3 (indirect effect)
  EGF group (EGF, VEGFD, VEGFC, HGF, IGF1, PDGFA, PDGFB, PGF, PDGFD, VEGFA, VEGFB, 112912529 [PDGFC_D]) -> EGFR group (EGFR, ERBB2, FLT1, FLT4, IGF1R, KDR, MET, PDGFRA, PDGFRB)
  EGFR group --- NCK2
  NCK2 --- LIMS1/LIMS2

Genes:
  PIK3CD (112924665): phosphatidylinositol 4,5-bisphosphate 3-kinase catalytic subunit delta isoform [K00922; EC 2.7.1.153]
  PIK3CA (112926217): phosphatidylinositol 4,5-bisphosphate 3-kinase catalytic subunit alpha isoform [K00922; EC 2.7.1.153]
  PIK3CB (112934961): phosphatidylinositol 4,5-bisphosphate 3-kinase catalytic subunit beta isoform [K00922; EC 2.7.1.153]
  CTNNB1 (112921625): catenin beta-1 isoform X1 [K02105]
  PIK3R2 (112913170): phosphatidylinositol 3-kinase regulatory subunit beta [K02649]
  PIK3R3 (112914774): phosphatidylinositol 3-kinase regulatory subunit gamma isoform X1 [K02649]
  PIK3R1 (112935820): phosphatidylinositol 3-kinase regulatory subunit alpha isoform X1 [K02649]
  GSK3B (112913469): glycogen synthase kinase-3 beta isoform X1 [K03083; EC 2.7.11.26]
  VWF (112917517): von Willebrand factor [K03900]
  FGA (112933460): fibrinogen alpha chain [K03903]
  FGB (112933464): fibrinogen beta chain [K03904]
  FGG (112933461): fibrinogen gamma chain isoform X1 [K03905]
  C3 (112911820): complement C3 isoform X1 [K03990]
  EGF (112934223): pro-epidermal growth factor isoform X1 [K04357]
  PDGFA (112929281): platelet-derived growth factor subunit A [K04359]
  EGFR (112925820): epidermal growth factor receptor [K04361; EC 2.7.10.1]
  PDGFRA (112933353): platelet-derived growth factor receptor alpha isoform X1 [K04363; EC 2.7.10.1]
  RAC1 (112910012): ras-related C3 botulinum toxin substrate 1 [K04392]
  CDC42 (112929847): cell division control protein 42 homolog isoform X1 [K04393]
  FLNA (112911473): filamin-A isoform X1 [K04437]
  AKT3 (112923528): RAC-gamma serine/threonine-protein kinase isoform X1 [K04456; EC 2.7.11.1]
  AKT2 (112928376): RAC-beta serine/threonine-protein kinase [K04456; EC 2.7.11.1]
  AKT1 (112930303): RAC-alpha serine/threonine-protein kinase isoform X1 [K04456; EC 2.7.11.1]
  CCND1 (112924157): G1/S-specific cyclin-D1 [K04503]
  COMP (112913266): cartilage oligomeric matrix protein [K04659]
  THBS3 (112918914): thrombospondin-3 [K04659]
  THBS4 (112919585): thrombospondin-4 [K04659]
  THBS2 (112922696): thrombospondin-2 [K04659]
  ERBB2 (112917778): receptor tyrosine-protein kinase erbB-2 isoform X1 [K05083; EC 2.7.10.1]
  IGF1R (112922150): insulin-like growth factor 1 receptor [K05087; EC 2.7.10.1]
  PDGFRB (112927357): platelet-derived growth factor receptor beta isoform X1 [K05089; EC 2.7.10.1]
  FLT1 (112918641): vascular endothelial growth factor receptor 1 [K05096; EC 2.7.10.1]
  FLT4 (112911875): vascular endothelial growth factor receptor 3 [K05097; EC 2.7.10.1]
  KDR (112923722): vascular endothelial growth factor receptor 2 [K05098; EC 2.7.10.1]
  MET (112929871): hepatocyte growth factor receptor isoform X1 [K05099; EC 2.7.10.1]
  VEGFA (112914029): vascular endothelial growth factor A [K05448]
  VEGFD (112910539): vascular endothelial growth factor D [K05449]
  VEGFC (112932844): vascular endothelial growth factor C [K05449]
  112912529: platelet-derived growth factor C [K05450]
  PDGFD (112925942): platelet-derived growth factor D isoform X1 [K05450]
  IGF1 (112930717): insulin-like growth factor I isoform X1 [K05459]
  HGF (112925397): hepatocyte growth factor isoform X1 [K05460]
  LAMC1 (112921712): laminin subunit gamma-1 [K05635]
  LAMB1 (112908586): laminin subunit beta-1 [K05636]
  LAMA1 (112925240): laminin subunit alpha-1 [K05637]
  LAMA2 (112930944): laminin subunit alpha-2 [K05637]
  112924654: cadherin-1-like [K05689]
  CDH1 (112929524): cadherin-1 [K05689]
  ACTG1 (112920888): LOW QUALITY PROTEIN: actin, cytoplasmic 2 [K05692]
  ACTB (112929326): LOW QUALITY PROTEIN: actin, cytoplasmic 1 [K05692]
  ACTN1 (112927202): alpha-actinin-1 [K05699]
  ACTN4 (112928413): alpha-actinin-4 isoform X1 [K05699]
  VCL (112924618): vinculin isoform X1 [K05700]
  SRC (112928171): proto-oncogene tyrosine-protein kinase Src isoform X1 [K05704; EC 2.7.10.2]
  FN1 (112922455): fibronectin [K05717]
  ITGAL (112929237): integrin alpha-L isoform X1 [K05718]
  ITGB1 (112921568): integrin beta-1 [K05719]
  PTK2 (112909230): focal adhesion kinase 1 isoform X1 [K05725; EC 2.7.10.2]
  ARHGEF6 (112911348): Rho guanine nucleotide exchange factor 6 [K05729]
  PXN (112932869): paxillin [K05760]
  COL1A1 (112917855): collagen alpha-1(I) chain [K06236]
  COL1A2 (112923896): collagen alpha-2(I) chain [K06236]
  COL4A3 (112925468): collagen alpha-3(IV) chain [K06237]
  COL4A4 (112925530): collagen alpha-4(IV) chain isoform X1 [K06237]
  COL4A2 (112927466): collagen alpha-2(IV) chain [K06237]
  COL4A1 (112927467): collagen alpha-1(IV) chain [K06237]
  COL4A5 (112932053): collagen alpha-5(IV) chain isoform X1 [K06237]
  COL4A6 (112932054): collagen alpha-6(IV) chain isoform X1 [K06237]
  COL6A3 (112908780): collagen alpha-3(VI) chain isoform X1 [K06238]
  COL6A1 (112909516): collagen alpha-1(VI) chain [K06238]
  COL6A2 (112909551): collagen alpha-2(VI) chain [K06238]
  COL6A5 (112932527): collagen alpha-5(VI) chain [K06238]
  COL6A6 (112932531): collagen alpha-6(VI) chain [K06238]
  112932544: collagen alpha-4(VI) chain-like [K06238]
  LAMA3 (112925720): laminin subunit alpha-3 [K06240]
  LAMA5 (112932206): laminin subunit alpha-5 [K06240]
  LAMA4 (112925190): laminin subunit alpha-4 [K06241]
  LAMB2 (112911607): laminin subunit beta-2 isoform X1 [K06243]
  LAMB3 (112907138): laminin subunit beta-3 isoform X1 [K06244]
  LAMB4 (112908567): laminin subunit beta-4 [K06245]
  LAMC2 (112921807): laminin subunit gamma-2 isoform X1 [K06246]
  LAMC3 (112927828): laminin subunit gamma-3 [K06247]
  CHAD (112917862): chondroadherin [K06248]
  RELN (112925377): LOW QUALITY PROTEIN: reelin [K06249; EC 3.4.21.-]
  SPP1 (112919662): osteopontin isoform X1 [K06250]
  VTN (112933126): vitronectin [K06251]
  TNXB (112913632): tenascin-X isoform X1 [K06252]
  TNN (112921730): tenascin-N [K06252]
  TNR (112921850): tenascin-R [K06252]
  TNC (112923095): tenascin isoform X1 [K06252]
  IBSP (112919611): bone sialoprotein 2 [K06253]
  TLN2 (112922522): talin-2 isoform X1 [K06271]
  TLN1 (112930840): talin-1 isoform X1 [K06271]
  ILK (112910864): integrin-linked protein kinase [K06272; EC 2.7.11.1]
  PARVA (112927000): alpha-parvin [K06275]
  PARVB (112933978): beta-parvin [K06275]
  PARVG (112933998): gamma-parvin [K06275]
  ITGAM (112929270): integrin alpha-M isoform X1 [K06461]
  ITGAX (112929273): integrin alpha-X [K06462]
  ITGB2 (112909536): integrin beta-2 isoform X1 [K06464]
  ITGA2B (112910659): integrin alpha-IIb [K06476]
  ITGA1 (112933765): integrin alpha-1 [K06480]
  ITGA2 (112933797): integrin alpha-2 [K06481]
  ITGA3 (112917850): integrin alpha-3 [K06482]
  ITGA4 (112934860): integrin alpha-4 [K06483]
  ITGA5 (112911311): integrin alpha-5 [K06484]
  ITGA6 (112916402): integrin alpha-6 isoform X1 [K06485]
  ICAM3 (112909744): intercellular adhesion molecule 3 [K06486]
  ITGAV (112931084): integrin alpha-V [K06487]
  ICAM1 (112909640): intercellular adhesion molecule 1 isoform X1 [K06490]
  ITGB3 (112920636): integrin beta-3 [K06493]
  ICAM2 (112920711): intercellular adhesion molecule 2 isoform X1 [K06523]
  ITGAE (112911403): integrin alpha-E [K06524]
  ITGB4 (112920800): integrin beta-4 isoform X1 [K06525]
  VCAM1 (112918474): vascular cell adhesion protein 1 [K06527]
  ICAM4 (112909641): intercellular adhesion molecule 4 [K06581]
  ITGA7 (112922416): integrin alpha-7 isoform X1 [K06583]
  ITGA8 (112933056): integrin alpha-8 [K06584]
  ITGA9 (112921662): integrin alpha-9 [K06585]
  ITGA10 (112907711): integrin alpha-10 isoform X1 [K06586]
  ITGA11 (112931099): integrin alpha-11 [K06587]
  ITGB5 (112913510): integrin beta-5 [K06588]
  ITGB6 (112916473): integrin beta-6 isoform X1 [K06589]
  ITGB7 (112921264): integrin beta-7 [K06590]
  ITGB8 (112915730): integrin beta-8 isoform X1 [K06591]
  112912799: integrin alpha-D-like [K06594]
  112929349: integrin alpha-D-like [K06594]
  ITGAD (112929367): integrin alpha-D-like [K06594]
  MADCAM1 (112935587): mucosal vascular addressin cell adhesion molecule 1 [K06779]
  NPNT (112934198): nephronectin [K06824]
  FBN1 (112919888): fibrillin 1 [K06825]
  MTOR (112929738): serine/threonine-protein kinase mTOR [K07203; EC 2.7.11.1]
  RAC2 (112929159): ras-related C3 botulinum toxin substrate 2 [K07860]
  RAC3 (112920582): ras-related C3 botulinum toxin substrate 3 [K07861]
  COL9A2 (112908232): LOW QUALITY PROTEIN: collagen alpha-2(IX) chain [K08131]
  COL9A1 (112914112): collagen alpha-1(IX) chain [K08131]
  COL9A3 (112932157): collagen alpha-3(IX) chain isoform X1 [K08131]
  CCND2 (112917379): G1/S-specific cyclin-D2 [K10151]
  CCND3 (112913983): G1/S-specific cyclin-D3 isoform X1 [K10152]
  TGFB1 (112928349): transforming growth factor beta-1 isoform X1 [K13375]
  THBS1 (112919933): thrombospondin-1 [K16857]
  VEGFB (112924316): vascular endothelial growth factor B isoform X1 [K16858]
  PGF (112927283): placenta growth factor isoform X1 [K16859]
  FERMT1 (112930057): fermitin family homolog 1 [K17082]
  FERMT2 (112921421): kindlin 2 [K17083]
  FERMT3 (112924322): fermitin family homolog 3 [K17084]
  PDGFB (112933988): platelet-derived growth factor subunit B isoform X1 [K17386]
  COL2A1 (112921081): collagen alpha-1(II) chain [K19719]
  NCK2 (112915128): NCK adaptor protein 2 [K19862]
  DMP1 (112919613): dentin matrix acidic phosphoprotein 1 [K23328]
  LIMS1 (112929022): LIM and senescent cell antigen-like-containing domain protein 1/2 [K23354]
  LIMS2 (112932702): LIM and senescent cell antigen-like-containing domain protein 1/2 [K23354]
  FRAS1 (112919582): extracelluar matrix protein FRAS1 [K23379]
  FREM2 (112918698): FRAS1-related extracelluar matrix protein 1/2 [K23380]
  FREM1 (112921991): FRAS1-related extracelluar matrix protein 1/2 [K23380]
  DSPP (112919614): dentin sialophosphoprotein [K23573]
  FLNB (112909750): filamin-B [K27392]
